Non-phosphorylated Entner-Doudoroff pathway in Iocasia fonsfrigidae NS-1

Genome GCF_017751145.1 (Clostridia); 5 of 11 orthologous groups present.

- Gdh, Glucose 1-dehydrogenase (COG1063; EC 1.1.1.47): GM661_RS00225 (WP_230868220.1, 348 aa), GM661_RS00705 (WP_230868311.1, 351 aa), GM661_RS01280 (WP_230868413.1, 341 aa), GM661_RS01330 (WP_230868422.1, 338 aa), GM661_RS01390 (WP_230868432.1, 341 aa), GM661_RS04585 (WP_230868940.1, 344 aa), GM661_RS05040 (WP_230869764.1, 333 aa), GM661_RS05050 (WP_230869025.1, 346 aa), GM661_RS06225 (WP_230869765.1, 137 aa), GM661_RS07940 (WP_230869527.1, 349 aa), GM661_RS17100 (WP_230867882.1, 357 aa), GM661_RS17535 (WP_230867958.1, 346 aa)
- Gnl, Gluconolactonase (COG3386; EC 3.1.1.17): GM661_RS18650 (WP_230868152.1, 919 aa)
- GntF, Gluconate kinase (COG1070; EC 2.7.1.12): GM661_RS00935 (WP_230868350.1, 497 aa), GM661_RS01440 (WP_230868441.1, 476 aa), GM661_RS01655 (WP_230868473.1, 500 aa), GM661_RS04485 (WP_230868922.1, 496 aa), GM661_RS06215 (WP_230869232.1, 535 aa), GM661_RS07900 (WP_230869520.1, 508 aa), GM661_RS17315 (WP_230867917.1, 504 aa), GM661_RS17540 (WP_230867959.1, 510 aa)
- Gad, Gluconate dehydratase (COG4948; EC 4.2.1.39): GM661_RS01295 (WP_230868416.1, 414 aa), GM661_RS02105 (WP_230868533.1, 443 aa), GM661_RS02120 (WP_230868536.1, 447 aa), GM661_RS04010 (WP_230868846.1, 372 aa), GM661_RS05450 (WP_230869094.1, 397 aa), GM661_RS05630 (WP_230869128.1, 396 aa)
- GarK, Glycerate 2-kinase (COG1929; EC 2.7.1.165): GM661_RS15965 (WP_230867705.1, 377 aa)
Not found in this genome: Gld (COG2303), GntK (COG3265), CutA (COG1529), CutB (COG1319), CutC (COG2080), GckA (COG2379)
